One subsystem of EMBL GEMs Elioraea tepidiphila DSM 17972, a genome-scale metabolic model of Elioraea tepidiphila DSM 17972: 21 reactions and 21 genes.
The model file names no subsystems; reactions are grouped by the subsystem or pathway that their identifiers have in BiGG, VMH, KEGG or MetaCyc, so a group may be only a fragment of its pathway.

1. 3-deoxy-D-arabino-heptulosonate 7-phosphate synthetase, EC 2.5.1.54
   D-Erythrose 4-phosphate + H2O + Phosphoenolpyruvate -> 2-Dehydro-3-deoxy-D-arabino-heptonate 7-phosphate + Phosphate  (cytosol)
   Genes: WP_019015633.1

2. 3-dehydroquinate synthase, EC 4.2.3.4
   2-Dehydro-3-deoxy-D-arabino-heptonate 7-phosphate -> 3-Dehydroquinate + Phosphate  (cytosol)
   Genes: WP_084596717.1

3. 3-dehydroquinate dehydratase, irreversible, EC 4.2.1.10
   3-Dehydroquinate -> 3-Dehydroshikimate + H2O  (cytosol)
   Genes: WP_019016547.1

4. Shikimate dehydrogenase, EC 1.1.1.282
   3-Dehydroshikimate + H+ + Nicotinamide adenine dinucleotide phosphate - reduced <-> Nicotinamide adenine dinucleotide phosphate + Shikimate  (cytosol)
   Genes: WP_026299288.1

5. Shikimate kinase, EC 2.7.1.71
   ATP + Shikimate -> ADP + H+ + Shikimate 5-phosphate  (cytosol)

6. 3-phosphoshikimate 1-carboxyvinyltransferase, EC 2.5.1.19
   Phosphoenolpyruvate + Shikimate 5-phosphate <-> 5-O-(1-Carboxyvinyl)-3-phosphoshikimate + Phosphate  (cytosol)
   Genes: WP_026299654.1

7. Chorismate synthase, EC 4.2.3.5
   5-O-(1-Carboxyvinyl)-3-phosphoshikimate -> Chorismate + Phosphate  (cytosol)
   Genes: WP_019014081.1

8. Anthranilate synthase, EC 4.1.3.27
   Chorismate + L-Glutamine -> Anthranilate + L-Glutamate + H+ + Pyruvate  (cytosol)
   Genes: WP_019013059.1 and WP_026299265.1

9. Anthranilate phosphoribosyltransferase, EC 2.4.2.18
   Anthranilate + 5-Phospho-alpha-D-ribose 1-diphosphate -> Diphosphate + N-(5-Phospho-D-ribosyl)anthranilate  (cytosol)
   Genes: WP_019013052.1

10. Phosphoribosylanthranilate isomerase (irreversible), EC 5.3.1.24
   N-(5-Phospho-D-ribosyl)anthranilate -> 1-(2-Carboxyphenylamino)-1-deoxy-D-ribulose 5-phosphate  (cytosol)
   Genes: WP_019014695.1

11. Indole-3-glycerol-phosphate synthase, EC 4.1.1.48
   1-(2-Carboxyphenylamino)-1-deoxy-D-ribulose 5-phosphate + H+ -> C'-(3-Indolyl)-glycerol 3-phosphate + CO2 + H2O  (cytosol)
   Genes: WP_026299264.1

12. Tryptophan synthase (indoleglycerol phosphate), EC 4.2.1.20
   C'-(3-Indolyl)-glycerol 3-phosphate + L-Serine -> Glyceraldehyde 3-phosphate + H2O + L-Tryptophan  (cytosol)
   Genes: WP_019014700.1 and WP_019014701.1

13. Tryptophan synthase (indoleglycerol phosphate), EC 4.2.1.20
   C'-(3-Indolyl)-glycerol 3-phosphate -> Glyceraldehyde 3-phosphate + Indole  (cytosol)
   Genes: WP_019014701.1

14. Tryptophan synthase (indole), EC 4.2.1.20
   Indole + L-Serine -> H2O + L-Tryptophan  (cytosol)
   Genes: WP_019014700.1

15. Phenylalanine transaminase, EC 2.6.1.9
   2-Oxoglutarate + L-Phenylalanine <-> L-Glutamate + Phenylpyruvate  (cytosol)
   Genes: WP_019012798.1 or WP_019013228.1 or WP_019013751.1 or WP_019014175.1 or WP_019014569.1

16. Tyrosine transaminase, EC 2.6.1.1, 2.6.1.5, 2.6.1.57
   2-Oxoglutarate + L-Tyrosine <-> 3-(4-Hydroxyphenyl)pyruvate + L-Glutamate  (cytosol)
   Genes: WP_019013228.1 or WP_019013751.1 or WP_019014175.1

17. Indolepyruvate ferredoxin oxidoreductase (hydroxyphenylpyvurate)
   3-(4-Hydroxyphenyl)pyruvate + Coenzyme A + Ferredoxin (oxidized form 4:2) <-> CO2 + H+ + 4 Hydroxyphenylacetyl CoA C29H42N7O18P3S + Ferredoxin (reduced form 4:2)  (cytosol)

18. Chorismate mutase, EC 5.4.99.5
   Chorismate -> Prephenate  (cytosol)
   Genes: WP_019013851.1

19. Prephenate dehydrogenase, EC 1.3.1.12
   Nicotinamide adenine dinucleotide + Prephenate -> 3-(4-Hydroxyphenyl)pyruvate + CO2 + Nicotinamide adenine dinucleotide - reduced  (cytosol)
   Genes: WP_019013229.1 or WP_019013851.1 or WP_026299654.1

20. Prephenate dehydratase, EC 4.2.1.91
   H+ + Prephenate -> CO2 + H2O + Phenylpyruvate  (cytosol)
   Genes: WP_019015824.1

21. Indole 3 pyruvate decarboxylase, EC 4.1.1.74
   H+ + Indolepyruvate <-> CO2 + Indole 3 acetaldehyde  (cytosol)

Subsystem: Tyrosine, Tryptophan, and Phenylalanine Metabolism